AGORA2 Paeniclostridium sordellii AM370: Purine synthesis
Organism: Paeniclostridium sordellii AM370
11 reactions and 9 genes.
Reactions are grouped by the subsystem they have in other AGORA2 strains.

- N6-(1,2-Dicarboxyethyl)-AMP <=> AMP + Fumarate in the cytoplasm. adenylsuccinate lyase (EC 4.3.2.2), encoded by Paeniclostridium_sordellii_AM370__.RAST.CDS.760. Rhea 16856; KEGG R01083; MetaNetX MNXR95493.
- (S)-2-[5-Amino-1-(5-phospho-D-ribosyl)imidazole-4-carboxamido]succinate <=> 5-Amino-1-(5-Phospho-D-ribosyl)imidazole-4-carboxamide + Fumarate in the cytoplasm. adenylosuccinate lyase (EC 4.3.2.2), encoded by Paeniclostridium_sordellii_AM370__.RAST.CDS.760. MetaNetX MNXR95494.
- 10-Formyltetrahydrofolate + 5-Amino-1-(5-Phospho-D-ribosyl)imidazole-4-carboxamide <=> 5-Formamido-1-(5-phospho-D-ribosyl)imidazole-4-carboxamide + 5,6,7,8-Tetrahydrofolate in the cytoplasm. Phosphoribosylaminoimidazolecarboxamide Formyltransferase (EC 2.1.2.3), encoded by Paeniclostridium_sordellii_AM370__.RAST.CDS.3242 and Paeniclostridium_sordellii_AM370__.RAST.CDS.3242. Rhea 22195; KEGG R04560; MetaNetX MNXR95639.
- H2O + IMP <=> 5-Formamido-1-(5-phospho-D-ribosyl)imidazole-4-carboxamide in the cytoplasm. IMP Cyclohydrolase (EC 2.1.2.3, 3.5.4.10), encoded by Paeniclostridium_sordellii_AM370__.RAST.CDS.3242 and Paeniclostridium_sordellii_AM370__.RAST.CDS.3242. Rhea 18448; KEGG R01127; MetaNetX MNXR100783.
- L-glutamine + H2O + 5-Phospho-alpha-D-ribose 1-diphosphate => L-glutamate + Diphosphate + 5-Phospho-beta-D-ribosylamine in the cytoplasm. Glutamine Phosphoribosyldiphosphate Amidotransferase (EC 2.4.2.14), encoded by Paeniclostridium_sordellii_AM370__.RAST.CDS.3245. Rhea 14908; KEGG R01072; MetaNetX MNXR100287.
- ATP + Glycine + 5-Phospho-beta-D-ribosylamine => ADP + N1-(5-Phospho-D-ribosyl)glycinamide + H+ + phosphate in the cytoplasm. phosphoribosylglycinamide synthetase (EC 6.3.4.13), encoded by Paeniclostridium_sordellii_AM370__.RAST.CDS.3241. MetaNetX MNXR69784.
- 10-Formyltetrahydrofolate + N1-(5-Phospho-D-ribosyl)glycinamide => N2-Formyl-N1-(5-phospho-D-ribosyl)glycinamide + H+ + 5,6,7,8-Tetrahydrofolate in the cytoplasm. phosphoribosylglycinamide formyltransferase, irreversible (EC 2.1.2.2), encoded by Paeniclostridium_sordellii_AM370__.RAST.CDS.3243. MetaNetX MNXR2551.
- ATP + N2-Formyl-N1-(5-phospho-D-ribosyl)glycinamide + L-glutamine + H2O => ADP + 2-(Formamido)-N1-(5-phospho-D-ribosyl)acetamidine + L-glutamate + H+ + phosphate in the cytoplasm. Phosphoribosylformylglycinamidine Synthase (EC 6.3.5.3), encoded by Paeniclostridium_sordellii_AM370__.RAST.CDS.3240 and unknown gene and Paeniclostridium_sordellii_AM370__.RAST.CDS.3240. MetaNetX MNXR103165.
- ATP + 2-(Formamido)-N1-(5-phospho-D-ribosyl)acetamidine => ADP + 5-amino-1-(5-phospho-D-ribosyl)imidazole + 2 H+ + phosphate in the cytoplasm. phosphoribosylaminoimidazole synthase (EC 6.3.3.1), encoded by Paeniclostridium_sordellii_AM370__.RAST.CDS.3244. MetaNetX MNXR103157.
- 5-amino-1-(5-phospho-D-ribosyl)imidazole + ATP + Bicarbonate => 5-amino-1-(5-phospho-D-ribosyl)imidazole-4-carboxylate + ADP + H+ + phosphate in the cytoplasm. Phosphoribosylaminoimidazole carboxylase (EC 4.1.1.21), encoded by Paeniclostridium_sordellii_AM370__.RAST.CDS.3247 and unknown gene. MetaNetX MNXR79878.
- 5-amino-1-(5-phospho-D-ribosyl)imidazole-4-carboxylate + L-aspartate + ATP => (S)-2-[5-Amino-1-(5-phospho-D-ribosyl)imidazole-4-carboxamido]succinate + ADP + H+ + phosphate in the cytoplasm. phosphoribosylaminoimidazolesuccinocarboxamide synthase (EC 6.3.2.6), encoded by Paeniclostridium_sordellii_AM370__.RAST.CDS.3246. MetaNetX MNXR103158.